Coenzyme metabolism > molybdenum cofactor synthesis
Chondrus crispus, MapMan bin assignment (Mercator4 X4, Ensembl Plants 39)

Identifier: 7.1
Parent bin: Coenzyme metabolism
Child terms with annotated genes: Coenzyme metabolism > molybdenum cofactor synthesis > precursor Z synthesis (2); Coenzyme metabolism > molybdenum cofactor synthesis > molybdopterin synthesis (3); Coenzyme metabolism > molybdenum cofactor synthesis > modification (2)

Coenzyme metabolism > molybdenum cofactor synthesis > precursor Z synthesis (2):
- CHC_T00000814001 (hypothetical protein)
- CHC_T00006202001 (hypothetical protein)

Coenzyme metabolism > molybdenum cofactor synthesis > molybdopterin synthesis (3):
CHC_T00006817001, CHC_T00009205001, moeB

Coenzyme metabolism > molybdenum cofactor synthesis > modification (2):
CHC_T00004572001 CHC_T00005356001
